UDP-N-acetyl-alpha-D-glucosamine biosynthesis in Dictyobacter aurantiacus

Class: Nucleotide-sugar biosynthesis. Proteins placed by automatic annotation (unreviewed entries).

Sub-pathway: UDP-N-acetyl-alpha-D-glucosamine from N-acetyl-alpha-D-glucosamine 1-phosphate
Step 1 of 1: UDP-N-acetylglucosamine diphosphorylase (EC 2.7.7.23); glucosamine-1-phosphate N-acetyltransferase (EC 2.3.1.157). Genes: glmU (KDAU_06160, A0A401Z8T5)
  N-acetyl-alpha-D-glucosamine 1-phosphate + UTP + H(+) = UDP-N-acetyl-alpha-D-glucosamine + diphosphate [RHEA:13509]
  alpha-D-glucosamine 1-phosphate + acetyl-CoA = N-acetyl-alpha-D-glucosamine 1-phosphate + CoA + H(+) [RHEA:13725]
